AGORA2 Streptococcus sobrinus TCI 50: Squalene and cholesterol synthesis
Organism: Streptococcus sobrinus TCI 50
5 reactions and 5 genes.

- CoA + H+ + Hydroxymethylglutaryl-CoA <-> Acetoacetyl-CoA + Acetyl-CoA + H2O in the cytosol. Hydroxymethylglutaryl CoA synthase (EC 2.3.3.10), encoded by K13_RS0105210.
- ATP + (R)-mevalonate -> (R)-5-phosphonatomevalonate(3-) + ADP + H+ in the cytosol. Mevalonate Kinase (ATP) Cytosol, encoded by K13_RS0105770.
- (R)-5-phosphonatomevalonate(3-) + ATP -> (R)-5-Diphosphomevalonate + ADP in the cytosol. Phosphomevalonate Kinase, Cytosol, encoded by K13_RS0105780.
- (R)-5-Diphosphomevalonate + ATP -> ADP + CO2 + Isopentenyl diphosphate + phosphate in the cytosol. Diphosphomevalonate Decarboxylase, Cytosol, encoded by K13_RS0105775.
- Isopentenyl diphosphate <-> Dimethylallyl diphosphate in the cytosol. Isopentenyl-Diphosphate D-Isomerase (EC 5.3.3.2), encoded by K13_RS0105785.

Genes: K13_RS0105775, K13_RS0105210, K13_RS0105785, K13_RS0105770, K13_RS0105780